One subsystem of Path2Models BMID000000141258, a genome-scale metabolic model of Ustilago maydis (strain 521 / FGSC 9021): 13 reactions and 8 genes.
The model assigns no subsystems; reactions are grouped by the KEGG pathway of their KEGG reaction, so a group may be only a fragment of its pathway. Arrows are two-way because the pipeline did not curate directions.

1. 5,6-EET hydrolase, EC 3.3.2.10
   H2O + 5,6-EET <=> 5,6-DHET  (intracellular)
   Genes: UM04063_1

2. 8,9-EET hydrolase, EC 3.3.2.10
   H2O + 8,9-EET <=> 8,9-DHET  (intracellular)
   Genes: UM04063_1

3. 11,12-EET hydrolase, EC 3.3.2.10
   H2O + 11,12-EET <=> 11,12-DHET  (intracellular)
   Genes: UM04063_1

4. 14,15-EET hydrolase, EC 3.3.2.10
   H2O + 14,15-EET <=> 14,15-DHET  (intracellular)
   Genes: UM04063_1

5. Glutathione: 15-HPETE oxidoreductase, EC 1.11.1.9
   15(S)-HPETE(1-) + 2 glutathione <=> glutathione disulfide(2-) + H2O + 15(S)-HETE(1-)  (intracellular)
   Genes: UM01784_1

6. Glutathione: 5-HPETE oxidoreductase, EC 1.11.1.9
   2 glutathione + 5(S)-HPTE <=> glutathione disulfide(2-) + H2O + 5-hydroxy-6E,8Z,11Z,14Z-icosatetraenoate  (intracellular)
   Genes: UM01784_1

7. reduced acceptor:prostaglandin G2 oxidoreductase, EC 1.14.99.1
   H2O + prostaglandin H2(1-) + an oxidized electron acceptor <=> AH2 + PGG2  (intracellular)
   Genes: UM04571_1

8. Arachidonate:oxygen oxidoreductase, EC 1.14.99.1, 5.3.99.2
   arachidonate + 2 dioxygen <=> PGG2  (intracellular)
   Genes: UM04571_1

9. (7E,9E,11Z,14Z)-(5S,6S)-5,6-Epoxyicosa-7,9,11,14-tetraenoate hydrolase, EC 3.3.2.6
   H2O + leukotriene A4(1-) <=> leukotriene B4(1-)  (intracellular)
   Genes: UM00170_1

10. (6Z,8E,10E,14Z)-(5S,12R)-5,12-Dihydroxyicosa-6,8,10,14-tetraenoate,NADPH:oxygen oxidoreductase (20-hydroxylating), EC 1.14.13.30
   H(+) + dioxygen + NADPH + leukotriene B4(1-) <=> 20-hydroxy-leukotriene B4(1-) + H2O + NADP(+)  (intracellular)
   Genes: UM00202_1

11. Arachidonic acid:oxygen 1-oxidoreductase, EC 1.14.13.30, 1.14.15.3
   H2O + NADP(+) + 20-HETE <=> H(+) + arachidonate + dioxygen + NADPH  (intracellular)
   Genes: UM00202_1

12. Phosphatidylcholine 2-acylhydrolase, EC 3.1.1.4
   arachidonate + 1-acylglycerophosphocholine <=> a 1,2-diacyl-sn-glycero-3-phosphocholine + H2O  (intracellular)
   Genes: UM05871_1

13. (5-Glutamyl)-peptide:amino-acid 5-glutamyltransferase, EC 2.3.2.2
   H(+) + an L-amino acid + leukotriene C4 <=> 5-L-glutamyl amino acid + leukotriene D4  (intracellular)
   Genes: UM02120_1 or UM02291_1

Subsystem: Arachidonic acid metabolism